Proline biosynthesis in Edaphobacter flagellatus HZ411

Genome GCF_025264665.1 (Acidobacteriota); 1 of 4 orthologous groups present.

- ProC, Pyrroline-5-carboxylate reductase (COG0345; EC 1.5.1.2): KFE13_RS03925 (WP_260705873.1, 284 aa)
  (1) L-proline + NAD(+) = (S)-1-pyrroline-5-carboxylate + NADH + 2 H(+). (2) L-proline + NADP(+) = (S)-1-pyrroline-5-carboxylate + NADPH + 2 H(+)
Not found in this genome: ProB (COG0263), ProA (COG0014), OCDMu (COG2423)
